Organism: Panicum hallii
Source: MapMan bin assignment (PLAZA 5.0)

Genes assigned to this bin (23):
Pahal.5G072900, Pahal.9G468300, Pahal.9G154100, Pahal.6G027300, Pahal.1G116300, Pahal.2G248100, Pahal.4G090300, Pahal.1G430500, Pahal.2G081500, Pahal.9G470600, Pahal.9G398900, Pahal.1G124300, Pahal.2G445200, Pahal.4G068800, Pahal.9G522500, Pahal.3G022300, Pahal.8G025700, Pahal.8G025800, Pahal.1G423500, Pahal.9G086600, Pahal.2G248000, Pahal.1G430800, Pahal.3G397300

MapMan bin: Enzyme classification > EC_4 lyases > EC_4.3 carbon-nitrogen lyase
Identifier: 50.4.3
Parent bin: Enzyme classification > EC_4 lyases
